Arginine and proline metabolism in Bizionia echini DSM 23925
Subsystem of EMBL GEMs Bizionia echini DSM 23925, a genome-scale metabolic model of Bizionia echini DSM 23925. It holds 17 reactions and 15 genes.
The model file names no subsystems; reactions are grouped by the subsystem or pathway that their identifiers have in BiGG, VMH, KEGG or MetaCyc, so a group may be only a fragment of its pathway.

1. Acetylornithine transaminase, EC 2.6.1.11
   N2-Acetyl-L-ornithine + 2-Oxoglutarate <-> N-Acetyl-L-glutamate 5-semialdehyde + L-Glutamate  (cytosol)
   Genes: WP_092208762.1

2. Glutamate 5-kinase, EC 2.7.2.11
   ATP + L-Glutamate -> ADP + L-Glutamate 5-phosphate  (cytosol)
   Genes: WP_092205624.1

3. Glutamate-5-semialdehyde dehydrogenase, EC 1.2.1.41
   L-Glutamate 5-phosphate + H+ + NADPH -> L-Glutamate 5-semialdehyde + NADP+ + Phosphate  (cytosol)
   Genes: WP_092205625.1

4. L-glutamate 5-semialdehyde dehydratase (spontaneous)
   L-Glutamate 5-semialdehyde -> 1-Pyrroline-5-carboxylate + H+ + H2O  (cytosol)
   Genes: none (spontaneous)

5. 1-pyrroline-5-carboxylate dehydrogenase, EC 1.5.1.12
   1-Pyrroline-5-carboxylate + 2 H2O + NAD+ -> L-Glutamate + H+ + NADH  (cytosol)
   Genes: WP_092205840.1 or WP_092209176.1

6. Pyrroline-5-carboxylate reductase, EC 1.5.1.2
   1-Pyrroline-5-carboxylate + 2 H+ + NADPH -> NADP+ + L-Proline  (cytosol)
   Genes: WP_092205623.1

7. Proline dehydrogenase, EC 1.5.99.8
   FAD + L-Proline -> 1-Pyrroline-5-carboxylate + FADH2 + H+  (cytosol)
   Genes: WP_092205840.1

8. Aminopeptidase (pro-gly)
   H2O + L-Prolinylglycine -> Glycine + L-Proline  (cytosol)
   Genes: WP_092207772.1

9. Arginine decarboxylase, EC 4.1.1.19
   L-Arginine + H+ -> Agmatine + CO2  (cytosol)
   Genes: WP_092205720.1

10. Agmatinase, EC 3.5.3.11
   Agmatine + H2O -> Putrescine + Urea  (cytosol)
   Genes: WP_092205719.1

11. Putrescine Transaminase, EC 2.6.1.82
   2-Oxoglutarate + Putrescine -> 4-Aminobutanal + L-Glutamate  (cytosol)
   Genes: WP_092208762.1

12. Aminobutyraldehyde dehydrogenase, EC 1.2.1.3
   4-Aminobutanal + H2O + NAD+ -> 4-Aminobutanoate + 2 H+ + NADH  (cytosol)
   Genes: WP_092206523.1

13. 4-aminobutyrate transaminase, EC 2.6.1.19
   4-Aminobutanoate + 2-Oxoglutarate -> L-Glutamate + Succinic semialdehyde  (cytosol)
   Genes: WP_092208762.1

14. Succinate-semialdehyde dehydrogenase (NAD), EC 1.2.1.24
   H2O + NAD+ + Succinic semialdehyde -> 2 H+ + NADH + Succinate  (cytosol)
   Genes: WP_092207189.1 or WP_092207876.1

15. Succinate-semialdehyde dehydrogenase (NADP), EC 1.2.1.79
   H2O + NADP+ + Succinic semialdehyde -> 2 H+ + NADPH + Succinate  (cytosol)
   Genes: WP_092207189.1 or WP_092207876.1

16. Carbamoyl-phosphate synthase (glutamine-hydrolysing), EC 6.3.5.5
   2 ATP + L-Glutamine + H2O + Bicarbonate -> 2 ADP + Carbamoyl phosphate + L-Glutamate + 2 H+ + Phosphate  (cytosol)
   Genes: WP_092208070.1 or WP_092209904.1 or (WP_092208070.1 and WP_092209904.1)

17. Ornithine transaminase, EC 2.6.1.13
   2-Oxoglutarate + Ornithine -> L-Glutamate + L-Glutamate 5-semialdehyde  (cytosol)
   Genes: WP_092208556.1 or WP_092208762.1